L-lysine biosynthesis via DAP pathway in Trinickia terrae

Class: Amino-acid biosynthesis. Proteins placed by automatic annotation (unreviewed entries).

Sub-pathway: (S)-tetrahydrodipicolinate from L-aspartate
Step 1 of 4: aspartate kinase (EC 2.7.2.4). Genes: FAZ69_26570 (A0A4U1HUR8)
  L-aspartate + ATP = 4-phospho-L-aspartate + ADP [RHEA:23776]
Step 2 of 4: aspartate-semialdehyde dehydrogenase (EC 1.2.1.11). Genes: asd (FAZ69_00085, A0A4V5PJN9)
  L-aspartate 4-semialdehyde + phosphate + NADP(+) = 4-phospho-L-aspartate + NADPH + H(+) [RHEA:24284]
Step 3 of 4: 4-hydroxy-tetrahydrodipicolinate synthase (EC 4.3.3.7). Genes: dapA (FAZ69_26460, A0A4U1HRP5), dapA (FAZ69_13385, A0A4U1I5V5), dapA (FAZ69_13950, A0A4U1I6D9), dapA (FAZ69_00675, A0A4U1IEW5)
  L-aspartate 4-semialdehyde + pyruvate = (2S,4S)-4-hydroxy-2,3,4,5-tetrahydrodipicolinate + H2O + H(+) [RHEA:34171]
Step 4 of 4: 4-hydroxy-tetrahydrodipicolinate reductase (EC 1.17.1.8). Genes: dapB (FAZ69_06395, A0A4U1IBM6)
  (S)-2,3,4,5-tetrahydrodipicolinate + NADP(+) + H2O = (2S,4S)-4-hydroxy-2,3,4,5-tetrahydrodipicolinate + NADPH + H(+) [RHEA:35331]
  (S)-2,3,4,5-tetrahydrodipicolinate + NAD(+) + H2O = (2S,4S)-4-hydroxy-2,3,4,5-tetrahydrodipicolinate + NADH + H(+) [RHEA:35323]

Sub-pathway: LL-2,6-diaminopimelate from (S)-tetrahydrodipicolinate (succinylase route)
Step 1 of 3: 2,3,4,5-tetrahydropyridine-2,6-dicarboxylate N-succinyltransferase (EC 2.3.1.117). Genes: dapD (FAZ69_26810, A0A4U1HMZ0)
  (S)-2,3,4,5-tetrahydrodipicolinate + succinyl-CoA + H2O = (S)-2-succinylamino-6-oxoheptanedioate + CoA [RHEA:17325]
Step 3 of 3: succinyl-diaminopimelate desuccinylase (EC 3.5.1.18). Genes: dapE (FAZ69_26800, A0A4U1HMY7)
  N-succinyl-(2S,6S)-2,6-diaminopimelate + H2O = (2S,6S)-2,6-diaminopimelate + succinate [RHEA:22608]

Sub-pathway: DL-2,6-diaminopimelate from LL-2,6-diaminopimelate
Step 1 of 1: diaminopimelate epimerase (EC 5.1.1.7). Genes: dapF (FAZ69_24485, A0A4U1HXA1)
  (2S,6S)-2,6-diaminopimelate = meso-2,6-diaminopimelate [RHEA:15393]

Sub-pathway: L-lysine from DL-2,6-diaminopimelate
Step 1 of 1: diaminopimelate decarboxylase (EC 4.1.1.20). Genes: lysA (FAZ69_05215, A0A4U1IB59)
  meso-2,6-diaminopimelate + H(+) = L-lysine + CO2 [RHEA:15101]
